One subsystem of EMBL GEMs Streptomyces griseoaurantiacus M045, a genome-scale metabolic model of Streptomyces griseoaurantiacus M045: 6 reactions and 4 genes.
The model file names no subsystems; reactions are grouped by the subsystem or pathway that their identifiers have in BiGG, VMH, KEGG or MetaCyc, so a group may be only a fragment of its pathway.

1. 6-phospho-beta-galactosidase
   H2O + Lactose-6-phosphate => D-Glucose + D-Galactose 6-phosphate  (cytosol)
   Genes: WP_006139294.1

2. Galactose-6-phosphate isomerase
   D-Galactose 6-phosphate <=> D-Tagatose 6-phosphate  (cytosol)

3. Galactose 1 phosphate uridylyltransferase, EC 2.7.7.64
   Alpha-D-Galactose 1-phosphate + H+ + UTP <=> Diphosphate + UDPgalactose  (cytosol)
   Genes: galT

4. Raffinose galactohydrolase, EC 3.2.1.22
   H2O + Raffinose => D-Galactose + Sucrose  (cytosol)
   Genes: WP_006142822.1

5. Beta-glucuronidase (tryptophanyl)
   H2O + Tryptophanyl-beta-D-glucuronide => D-Glucuronate + H+ + L-Tryptophan  (cytosol)
   Genes: WP_006141156.1

6. Glucuronosyltransferase (tryptophanyl)
   L-Tryptophan + UDP-D-glucuronate <=> UDP + Tryptophanyl-beta-D-glucuronide  (cytosol)

Subsystem: Galactose metabolism